RNA biosynthesis > transcriptional regulation > bZIP  transcription factor superfamily > TGA transcription factor activity > transcriptional co-activator (BOP)
Pisum sativum, MapMan bin assignment (PLAZA 5.0)

Identifier: 15.5.4.4.2
Parent bin: RNA biosynthesis > transcriptional regulation > bZIP  transcription factor superfamily > TGA transcription factor activity

Genes assigned to this bin (2):
- Psat3g077680
- Psat6g087640
